Organism: Citrus sinensis

Inferred computationally, by protein orthology, from the curated rice pathway; names of forms and residue numbers follow that pathway's proteins.

Steps:

Reaction 1: 3-phosphoshikimate 1-carboxyvinyltransferase
IPPP + FAPP -> geranylgeranyl diphosphate + PPi
Location: plastid stroma
Catalysed by: 3-phosphoshikimate 1-carboxyvinyltransferase, geranylgeranyl diphosphate synthase activity (EC 2.5.1.29)
Where:
  IPPP = isopentenyl diphosphate(3-)
  FAPP = 2-trans,6-trans-farnesyl diphosphate(3-)
  geranylgeranyl diphosphate = 2-trans,6-trans,10-trans-geranylgeranyl diphosphate
  3-phosphoshikimate 1-carboxyvinyltransferase = any of orange1.1g023284m, Homologues of 3-phosphoshikimate 1-carboxyvinyltransferase (LOC_OS01G53600.1)
  Homologues of 3-phosphoshikimate 1-carboxyvinyltransferase (LOC_OS01G53600.1) = any of orange1.1g018000m, orange1.1g023444m, orange1.1g013798m, orange1.1g020982m

Members (5): orange1.1g013798m, orange1.1g018000m, orange1.1g020982m, orange1.1g023284m, orange1.1g023444m

Pathway: Geranylgeranyldiphosphate biosynthesis II (plastidic)
Plant Reactome R-CSI-1119545; GO: geranylgeranyl diphosphate biosynthetic process (GO:0033386)

Part of: Secondary metabolism